# Two-component system - Buchnera aphidicola F009 (Myzus persicae)
KEGG pathway bapf02020
Organism: Buchnera aphidicola F009 (Myzus persicae) (Prokaryotes > Bacteria > Enterobacteria > Buchnera)
Projected from a reference pathway through KEGG orthologs, so not all of it need apply to this organism.
Class: Environmental Information Processing > Signal transduction

Two-component signal transduction systems enable bacteria to sense, respond, and adapt to changes in their environment or in their intracellular state. Each two-component system consists of a sensor protein-histidine kinase (HK) and a response regulator (RR). In the prototypical two-component pathway, the sensor HK phosphorylates its own conserved His residue in response to a signal(s) in the environment. Subsequently, the phosphoryl group of HK is transferred onto a specific Asp residue on the RR. The activated RR can then effect changes in cellular physiology, often by regulating gene expression. Two-component pathways thus often enable cells to sense and respond to stimuli by inducing changes in transcription.

Genes:
dnaa (BUMPF009_CDS00574): chromosomal replication initiator protein [K02313]
csra (BUMPF009_CDS00193): carbon storage regulator [K03563]
htra (BUMPF009_CDS00366): Htra [K04771; EC 3.4.21.107]
ompf (BUMPF009_CDS00237): outer membrane pore protein F [K09476]
